Lysine degradation in [Eubacterium] rectale (metagenomic species pangenome msp_0068)
Subsystem of Gut microbiome atlas model msp_0068, a genome-scale metabolic model of [Eubacterium] rectale (metagenomic species pangenome msp_0068). It holds 3 reactions.
The model file names no subsystems; reactions are grouped by the subsystem or pathway that their identifiers have in BiGG, VMH, KEGG or MetaCyc, so a group may be only a fragment of its pathway.

1. L-Lysine carboxy-lyase (rxn00322), EC 4.1.1.18
   L-Lysine + H+ -> CO2 + Cadaverine  (cytosol)

2. 5,10-Methylenetetrahydrofolate:glycine hydroxymethyltransferase (rxn02351), EC 2.1.2.1, 4.1.2.-
   Glycine + 4-Trimethylammoniobutanal <-> 3-Hydroxy-N6,N6,N6-trimethyl-L-lysine  (cytosol)

3. D-Lysine:2-oxocarboxylate aminotransferase (rxn11968), EC 2.6.1.21
   D-Lysine + 2-Oxo acid <-> H+ + 2-Oxo-6-aminocaproate + D-Amino acid  (cytosol)